Organism: Marinagarivorans cellulosilyticus GE09, genome GCF_021655555.1 (Gammaproteobacteria); 6 of 9 orthologous groups of one pathway present.

- NadB, Aspartate oxidase (COG0029; EC 1.4.3.16): MARGE09_RS04695 (WP_236987449.1, 547 aa)
  L-aspartate + O2 = iminosuccinate + H2O2
- NadA, Quinolinate synthase (COG0379; EC 2.5.1.72): MARGE09_RS02655 (WP_236985810.1, 348 aa)
  iminosuccinate + dihydroxyacetone phosphate = quinolinate + phosphate + 2 H2O + H(+)
- NadC, Nicotinate-nucleotide pyrophosphorylase (COG0157; EC 2.4.2.19): MARGE09_RS12675 (WP_236982438.1, 291 aa)
  nicotinate beta-D-ribonucleotide + CO2 + diphosphate = quinolinate + 5-phospho-alpha-D-ribose 1-diphosphate + 2 H(+)
- NadD, Nicotinate mononucleotide adenylyltransferase (COG1057; EC 2.7.7.18): MARGE09_RS14605 (WP_236983076.1, 226 aa)
  nicotinate beta-D-ribonucleotide + ATP + H(+) = deamido-NAD(+) + diphosphate
- NadE, NAD+ synthase (COG0171; EC 6.3.1.5): MARGE09_RS09460 (WP_236987088.1, 541 aa)
  deamido-NAD(+) + NH4(+) + ATP = AMP + diphosphate + NAD(+) + H(+)
- PncC, Nicotinamide mononucleotide deamidase (COG1546; EC 3.5.1.42): MARGE09_RS04615 (WP_236986182.1, 165 aa)
  beta-nicotinamide D-ribonucleotide + H2O = nicotinate beta-D-ribonucleotide + NH4(+)
Not found in this genome: PncB (COG1488), NadR (COG1056), NadR3 (COG3172)

Pathway or system: NAD biosynthesis.
